Organism: Oryza sativa ssp. japonica
Source: MapMan bin assignment (PLAZA 5.0)

Genes assigned to this bin (1):
- LOC4349520 (urea-proton symporter DUR3-like)

MapMan bin: Solute transport > carrier-mediated transport > APC superfamily > proton:urea symporter (DUR)
Identifier: 24.2.3.7
Parent bin: Solute transport > carrier-mediated transport > APC superfamily
